Protein biosynthesis > mRNA quality control > Exon Junction complex (EJC) > core components
Panicum hallii, MapMan bin assignment (PLAZA 5.0)

Identifier: 17.3.1.1
Parent bin: Protein biosynthesis > mRNA quality control > Exon Junction complex (EJC)
Child terms with annotated genes: Protein biosynthesis > mRNA quality control > Exon Junction complex (EJC) > core components > helicase component eIF4A3 (2); Protein biosynthesis > mRNA quality control > Exon Junction complex (EJC) > core components > component Magoh (3); Protein biosynthesis > mRNA quality control > Exon Junction complex (EJC) > core components > component Y14 (3); Protein biosynthesis > mRNA quality control > Exon Junction complex (EJC) > core components > component CASC3 (3)

Protein biosynthesis > mRNA quality control > Exon Junction complex (EJC) > core components > helicase component eIF4A3 (2):
- Pahal.1G267600
- Pahal.1G459900

Protein biosynthesis > mRNA quality control > Exon Junction complex (EJC) > core components > component Magoh (3):
Pahal.2G304700, Pahal.6G041900, Pahal.6G042900

Protein biosynthesis > mRNA quality control > Exon Junction complex (EJC) > core components > component Y14 (3):
- Pahal.3G112500
- Pahal.5G365800
- Pahal.9G039900

Protein biosynthesis > mRNA quality control > Exon Junction complex (EJC) > core components > component CASC3 (3):
Pahal.3G200900, Pahal.5G259600, Pahal.5G179200
